Organism: Flavobacterium cupreum. Proteins placed by automatic annotation (unreviewed entries).

Sub-pathway: UMP from uridine
Step 1 of 1: uridine/cytidine kinase (EC 2.7.1.48). Genes: D0817_17555 (A0A434A3U8)
  uridine + ATP = UMP + ADP + H(+) [RHEA:16825]
  cytidine + ATP = CMP + ADP + H(+) [RHEA:24674]

Pathway: UMP biosynthesis via salvage pathway (pyrimidine metabolism) in Flavobacterium cupreum.
